Pathway: Lysosome - Apium graveolens (celery)
KEGG pathway agrv04142
Organism: Apium graveolens (celery) (Eukaryotes > Plants > Eudicots > Parsley family)
Genes are placed on KEGG's reference pathway by orthology. The organism may not use every step.
Only part of this genome's gene assignments is listed here.
Class: Cellular Processes > Transport and catabolism

Lysosomes are membrane-delimited organelles in animal cells serving as the cell's main digestive compartment to which all sorts of macromolecules are delivered for degradation. They contain more than 40 hydrolases in an acidic environment (pH of about 5). After synthesis in the ER, lysosomal enzymes are decorated with mannose-6-phosphate residues, which are recognized by mannose-6-phosphate receptors in the trans-Golgi network. They are packaged into clathrin-coated vesicles and are transported to late endosomes. Substances for digestion are acquired by the lysosomes via a series of processes including endocytosis, phagocytosis, and autophagy.

Genes
- 141710676: triacylglycerol lipase 2 [K01052; EC 3.1.1.13]
- 141683380: cathepsin B-like protease 3 [K01363; EC 3.4.22.1]
- 141682872: vacuolar-processing enzyme-like [K01369; EC 3.4.22.34]
- 141678495: N4-(beta-N-acetylglucosaminyl)-L-asparaginase [K01444; EC 3.5.1.26]
- 141668151: V-type H+-transporting ATPase subunit A [K02145; EC 7.1.2.2]
- 141718127: V-type H+-transporting ATPase subunit d [K02146]
- 141666969: V-type H+-transporting ATPase subunit B [K02147]
- 141684394: V-type proton ATPase subunit C-like [K02148]
- 141717412: V-type proton ATPase subunit C-like [K02148]
- 141721831: V-type H+-transporting ATPase subunit D [K02149]
- 141663781: V-type proton ATPase subunit E-like [K02150]
- 141668295: V-type proton ATPase subunit E-like [K02150]
- 141677274: V-type proton ATPase subunit E-like [K02150]
- 141678920: V-type proton ATPase subunit E1-like [K02150]
- 141693576: V-type proton ATPase subunit F [K02151]
- 141667103: V-type proton ATPase subunit a3-like [K02154]
- 141682889: V-type proton ATPase subunit a3-like [K02154]
- 141697924: V-type proton ATPase subunit a1-like isoform X1 [K02154]
- 141667269: V-type proton ATPase 16 kDa proteolipid subunit [K02155]
- 141689367: clathrin heavy chain 1 isoform X1 [K04646]
- 141659519: regulatory-associated protein of TOR 1-like isoform X1 [K07204]
- 141692989: regulatory-associated protein of TOR 1-like [K07204]
- 141684158: ras-related protein Rab7 [K07897; EC 3.6.5.2]
- 141687242: ras-related protein Rab7 [K07897; EC 3.6.5.2]
- 141707781: target of rapamycin complex subunit LST8 [K08266]
- 141671778: vesicle-associated membrane protein 722-like [K08515]
- 141678389: putative vesicle-associated membrane protein 726 [K08515]
- 141693165: vesicle-associated membrane protein 714 [K08515]
- 141683837: telomere length regulation protein [K11137]
- 141667090: AP-2 complex subunit mu-1 [K11826]
- 141721179: AP-2 complex subunit sigma-1 [K11827]
- 141701931: beta-galactosidase [K12309; EC 3.2.1.23]
- 141713480: uncharacterized protein LOC141713480 [K12385]
- 141686842: cystinosin [K12386]
- 141721103: AP-1 complex subunit sigma-2-like [K12394]
- 141671434: AP-3 complex subunit delta [K12396]
- 141677146: AP-3 complex subunit beta [K12397]
- 141670762: AP-4 complex subunit epsilon-1 [K12400]
- 141712607: AP-4 complex subunit mu-1 [K12402]
- 141678735: AP-4 complex subunit sigma-1 [K12403]
- 141693000: amino acid transporter AVT3B-like [K14209]
- 141678092: protein NRT1/ PTR FAMILY 8.1 isoform X1 [K14638]
- 141718676: biogenesis of lysosome-related organelles complex 1 subunit 2 [K16750]
- 141690096: vacuolar protein sorting-associated protein 26A/B [K18466]
- 141723630: vacuolar protein sorting-associated protein 29 [K18467]
- 141713087: vacuolar protein sorting-associated protein 35A-like [K18468]
- 141724759: AP-5 complex subunit beta-1 [K19022]
- 141684141: AP-5 complex subunit zeta-1 [K19025]
- 141720382: spatacsin [K19026]
- 141697336: zinc finger FYVE domain-containing protein 26 [K19027]
- 141711764: vacuolar protein sorting-associated protein 16 [K20180]
- 141721020: vacuolar protein sorting-associated protein 18 [K20181]
- 141697872: vacuolar protein sorting-associated protein 33A [K20182]
- 141712951: biogenesis of lysosome-related organelles complex 1 subunit 1 [K20185]
- 141689873: TELO2-interacting protein 1 [K20403]
- 141665714: KxDL motif-containing protein 1 [K20818]
- 141663850: rabconnectin-3a [K24155]
- 141666698: rabconnectin-3b [K24738]
